Carbohydrate-active enzymes of one genome, by CAZy family (locus or protein name [GenBank protein]).
Glycoside Hydrolases (GH) in 31 proteins; GlycosylTransferases (GT) in 55 proteins; Carbohydrate Esterases (CE) in 12 proteins; Auxiliary Activitys (AA) in 2 proteins; Carbohydrate-Binding Modules (CBM) in 19 proteins

GH1 (1): HCM98_19770 [QUG97043.1]
GH4 (1): HCM98_27675 (CelF) [QUG98514.1]
GH13 (5): HCM98_21450 (MalL) [QUG97361.1]; HCM98_03310 (TreC) [QUG94035.1]; HCM98_02100 [QUG93819.1]; HCM98_05880 [QUG94484.1]; HCM98_17965 (AmyS) [QUG96708.1]
GH18 (1): HCM98_19595 [QUG97010.1]
GH18+CBM2 (1): HCM98_02185 [QUG93834.1]
GH18+CE4+GT2 (1): HCM98_17670 [QUG98964.1]
GH23 (2): HCM98_31210 [QUG99284.1]; HCM98_08825 [QUG95031.1]
GH25 (5): HCM98_12845 [QUG95780.1]; HCM98_01885 [QUG93778.1]; HCM98_16510 [QUG96437.1]; HCM98_19285 [QUG96951.1]; HCM98_20685 [QUG97220.1]
GH73 (1): HCM98_09340 [QUG95128.1]
GH78 (1): HCM98_16145 [QUG96382.1]
GH113 (1): HCM98_10710 [QUG95385.1]
GH126 (1): HCM98_27750 [QUG98529.1]
GH170 (3): HCM98_04275 [QUG94197.1]; HCM98_04405 [QUG94221.1]; HCM98_04245 [QUG94191.1]
GHnc (2): HCM98_17420 [QUG96608.1]; HCM98_30610 [QUG99183.1]
GT1 (3): HCM98_16850 [QUG96499.1]; HCM98_13795 [QUG95946.1]; HCM98_12890 [QUG95789.1]
GT2 (13): HCM98_27825 [QUG98544.1]; HCM98_29575 [QUG99043.1]; HCM98_31320 [QUG99302.1]; HCM98_28010 [QUG98579.1]; HCM98_15970 [QUG96351.1]; HCM98_28820 [QUG98728.1]; HCM98_06120 [QUG94530.1]; HCM98_06140 [QUG94534.1]; HCM98_10015 [QUG95253.1]; HCM98_28795 [QUG98723.1]; HCM98_19445 [QUG96982.1]; HCM98_19470 [QUG96985.1]; HCM98_17685 [QUG96656.1]
GT2+GT2 (3): HCM98_02480 [QUG98868.1]; HCM98_17545 [QUG96631.1]; HCM98_02495 [QUG93894.1]
GT4 (10): HCM98_28025 [QUG98582.1]; HCM98_19430 [QUG96979.1]; HCM98_19480 [QUG96987.1]; HCM98_08210 (BshA) [QUG94918.1]; HCM98_25215 [QUG98083.1]; HCM98_19475 [QUG96986.1]; HCM98_19450 [QUG98977.1]; HCM98_28020 [QUG98581.1]; HCM98_19440 [QUG96981.1]; HCM98_28755 [QUG98715.1]
GT4+GT2 (1): HCM98_01265 [QUG93673.1]
GT5 (1): HCM98_25835 (GlgA) [QUG98192.1]
GT8 (1): HCM98_19455 [QUG96983.1]
GT26 (2): HCM98_28750 [QUG98714.1]; HCM98_12505 [QUG95714.1]
GT28 (3): HCM98_20580 (MurG) [QUG97200.1]; HCM98_22665 (MurG) [QUG97590.1]; HCM98_02510 [QUG93897.1]
GT32 (1): HCM98_19460 [QUG98978.1]
GT35 (1): HCM98_25830 (GlgP) [QUG98191.1]
GT51 (6): HCM98_08280 [QUG94932.1]; HCM98_15675 [QUG96295.1]; HCM98_02855 [QUG93947.1]; HCM98_28515 [QUG98671.1]; HCM98_07805 [QUG94841.1]; HCM98_05470 [QUG94410.1]
GT102 (1): HCM98_15965 [QUG96350.1]
GT119 (5): HCM98_20585 (SpovE) [QUG97201.1]; HCM98_21110 [QUG97294.1]; HCM98_22185 [QUG97502.1]; HCM98_06115 [QUG94529.1]; HCM98_05275 [QUG94373.1]
GT122 (1): HCM98_19465 [QUG96984.1]
GTnc+GTnc (1): HCM98_14315 [QUG96042.1]
CE4 (9): HCM98_18965 (PdaB) [QUG96891.1]; HCM98_27650 [QUG98509.1]; HCM98_12160 [QUG95649.1]; HCM98_02385 (PdaA) [QUG93873.1]; HCM98_20035 [QUG97095.1]; HCM98_09440 [QUG95145.1]; HCM98_00440 (PdaB) [QUG93555.1]; HCM98_17395 [QUG96603.1]; HCM98_17455 [QUG96615.1]
CE9 (1): HCM98_21660 (NagA) [QUG98995.1]
CE14 (1): HCM98_08205 (Bshb1) [QUG94917.1]
AA10 (1): HCM98_12735 [QUG95758.1]
AA10+CBM5 (1): HCM98_12895 [QUG95790.1]
CBM13 (2): HCM98_30060 [QUG99104.1]; HCM98_30170 [QUG99115.1]
CBM13+CBM13 (1): HCM98_29865 [QUG99081.1]
CBM32 (1): HCM98_14435 [QUG96060.1]
CBM34+GH13 (1): HCM98_21445 [QUG97360.1]
CBM41+CBM48+GH13 (1): HCM98_13245 (PulA) [QUG95857.1]
CBM48+GH13 (1): HCM98_25850 (GlgB) [QUG98195.1]
CBM50 (4): HCM98_23520 (ExsA) [QUG97756.1]; HCM98_07960 [QUG94871.1]; HCM98_07925 [QUG94864.1]; HCM98_23680 (SpoviD) [QUG97788.1]
CBM50+CBM50 (2): HCM98_19785 [QUG97046.1]; HCM98_14425 [QUG96059.1]
CBM50+CBM50+GH18 (1): HCM98_18920 [QUG96882.1]
CBM68+CBM48+GH13 (1): HCM98_24910 (PulA) [QUG98025.1]

This is Bacillus tropicus LM1212-DB.